Organism: Dioscorea dumetorum
Source: MapMan bin assignment (PLAZA 5.0)

Complexes (77):
DDU002G0253, DDU002G0385, DDU002G0659, DDU019G0011, DDU053G0004, DDU095G0003, DDU100G0003, DDU102G0240, DDU102G0264, DDU139G0013, DDU161G0004, DDU272G0428, DDU272G0447, DDU272G0514, DDU272G0567, DDU317G0015, DDU329G0017, DDU384G0001, DDU386G0020, DDU389G0071, DDU408G0008, DDU414G0003, DDU421G0043, DDU433G0010, DDU440G0188,
DDU442G0013, DDU444G0054, DDU444G0174, DDU466G0002, DDU477G0016, DDU479G0081, DDU500G0443, DDU509G0063, DDU509G0242, DDU509G0244, DDU518G0005, DDU521G0065, DDU521G0271, DDU521G0334, DDU526G0053, DDU526G0121, DDU536G0012, DDU550G0174, DDU556G0231, DDU556G0519, DDU556G1105, DDU556G1131, DDU556G1373, DDU565G0339, DDU596G0006,
DDU612G0019, DDU612G0071, DDU613G0019, DDU619G0008, DDU624G0029, DDU681G0086, DDU689G0330, DDU689G0454, DDU693G0204, DDU693G0232, DDU693G0724, DDU693G0839, DDU697G0009, DDU737G0005, DDU739G0343, DDU743G0240, DDU751G0009, DDU775G0243, DDU787G0007, DDU808G0006, DDU826G0016, DDU879G0270, DDU884G0002, DDU895G0012, DDU899G0001,
DDU914G0192, DDU916G0014

Regulation (10):
DDU059G0181, DDU144G0005, DDU146G0001, DDU407G0303, DDU469G0170, DDU526G0004, DDU556G0306, DDU556G0381, DDU745G0015, DDU827G0004

MapMan bin: Vesicle trafficking > post-Golgi trafficking > target membrane fusion
Identifier: 22.3.5
Parent bin: Vesicle trafficking > post-Golgi trafficking
Child terms with annotated genes: Vesicle trafficking > post-Golgi trafficking > target membrane fusion > membrane fusion complexes (77); Vesicle trafficking > post-Golgi trafficking > target membrane fusion > regulation (10)
